Glycine cleavage in Allomuricauda ruestringensis DSM 13258

Genome GCF_000224085.1 (Bacteroidota); 5 of 5 orthologous groups present.

- GcvP1, Glycine cleavage system protein P (pyridoxal-binding), N-terminal domain (COG0403; EC 1.4.4.2): MURRU_RS03540 (WP_041801770.1, 950 aa)
  N(6)-[(R)-lipoyl]-L-lysyl-[glycine-cleavage complex H protein] + glycine + H(+) = N(6)-[(R)-S(8)-aminomethyldihydrolipoyl]-L-lysyl-[glycine-cleavage complex H protein] + CO2
- GcvP2, Glycine cleavage system protein P (pyridoxal-binding), C-terminal domain (COG1003; EC 1.4.4.2): MURRU_RS03540 (WP_041801770.1, 950 aa)
  N(6)-[(R)-lipoyl]-L-lysyl-[glycine-cleavage complex H protein] + glycine + H(+) = N(6)-[(R)-S(8)-aminomethyldihydrolipoyl]-L-lysyl-[glycine-cleavage complex H protein] + CO2
- GcvT, Glycine cleavage system protein T (aminomethyltransferase) (COG0404; EC 2.1.2.10): MURRU_RS12125 (WP_014033763.1, 362 aa)
  N(6)-[(R)-S(8)-aminomethyldihydrolipoyl]-L-lysyl-[protein] + (6S)-5,6,7,8-tetrahydrofolate = N(6)-[(R)-dihydrolipoyl]-L-lysyl-[protein] + (6R)-5,10-methylene-5,6,7,8-tetrahydrofolate + NH4(+)
- GcvH, Glycine cleavage system protein H (lipoate-binding) (COG0509): MURRU_RS09200 (WP_014033190.1, 126 aa)
- Lpd, Dihydrolipoyl dehydrogenase (COG1249; EC 1.8.1.4): MURRU_RS11870 (WP_014033711.1, 463 aa), MURRU_RS16175 (WP_014034566.1, 467 aa)
  N(6)-[(R)-dihydrolipoyl]-L-lysyl-[protein] + NAD(+) = N(6)-[(R)-lipoyl]-L-lysyl-[protein] + NADH + H(+)
